Organism: Sorghum bicolor
Source: MapMan bin assignment (PLAZA 5.0)

Genes assigned to this bin (1):
- LOC8072074 (50S ribosomal protein L13, chloroplastic)

MapMan bin: Protein biosynthesis > organelle machinery > plastidial ribosome > large ribosomal subunit proteome > component psRPL13
Identifier: 17.7.2.1.11
Parent bin: Protein biosynthesis > organelle machinery > plastidial ribosome > large ribosomal subunit proteome
